Organism: Dankookia rubra. Proteins placed by automatic annotation (unreviewed entries).

Sub-pathway: heme O from protoheme
Step 1 of 1: heme o synthase (EC 2.5.1.141). Genes: ctaB (E2C06_16370, A0A4R5QFP8)
  heme b + (2E,6E)-farnesyl diphosphate + H2O = Fe(II)-heme o + diphosphate [RHEA:28070]

Pathway: heme O biosynthesis (porphyrin-containing compound metabolism) in Dankookia rubra.
